Organism: Actinidia chinensis
Source: MapMan bin assignment (PLAZA 5.0)

Genes assigned to this bin (3):
- Actinidia15171
- Actinidia15170
- Actinidia16585

MapMan bin: Protein biosynthesis > ribosome biogenesis > large ribosomal subunit (LSU) > LSU processome > 60S ribosomal subunit cytoplasmic maturation > maturation factor (Sdo1)
Identifier: 17.1.2.2.3.5
Parent bin: Protein biosynthesis > ribosome biogenesis > large ribosomal subunit (LSU) > LSU processome > 60S ribosomal subunit cytoplasmic maturation
